L-isoleucine biosynthesis I (from threonine)

Organism: Tarenaya hassleriana
Source: SpiderflowerCyc enzyme list, placed on PMN pathways by enzyme name (computationally predicted pathway/genome database)

Reactions in order:
1. L-threonine => (Z)-2-aminobutenoate + H2O (RXN-15122)
   enzyme: threonine deaminase, encoded by LOC104816384, LOC104823221
2. (Z)-2-aminobutenoate => 2-iminobutanoate (RXN-15121; spontaneous)
3. 2-iminobutanoate + H2O => 2-oxobutanoate + ammonium (EC 3.5.99.10; RXN-15123; spontaneous)
   follows step 1
4. H+ + pyruvate + 2-oxobutanoate => (S)-2-aceto-2-hydroxybutanoate + CO2 (EC 2.2.1.6; ACETOOHBUTSYN-RXN)
   no enzyme is linked to this step in the database
   follows step 1
5. H+ + (S)-2-aceto-2-hydroxybutanoate + NADPH => (R)-2,3-dihydroxy-3-methylpentanoate + NADP+ (EC 1.1.1.86; ACETOOHBUTREDUCTOISOM-RXN)
   no enzyme is linked to this step in the database
6. (R)-2,3-dihydroxy-3-methylpentanoate => (3S)-3-methyl-2-oxopentanoate + H2O (EC 4.2.1.9; DIHYDROXYMETVALDEHYDRAT-RXN)
   no enzyme is linked to this step in the database
7. L-glutamate + (3S)-3-methyl-2-oxopentanoate => L-isoleucine + 2-oxoglutarate (EC 2.6.1.42; BRANCHED-CHAINAMINOTRANSFERILEU-RXN)
   no enzyme is linked to this step in the database

Genes (2): LOC104816384, LOC104823221

Identifier: ILEUSYN-PWY
Pathway class: L-isoleucine Biosynthesis
Part of: superpathway of branched chain amino acid biosynthesis; superpathway of L-isoleucine biosynthesis I; superpathway of isoleucine and valine biosynthesis
Linked pathways: L-threonine -> L-threonine biosynthesis
Evidence in the reference record: experimental

Summary (from the reference record of this pathway):
All three branched-chain amino acids, leucine, isoleucine and valine, are essential amino acids, which human and animals must obtain from their diet. The biosynthesis pathways in plants are largely inferred from microbial pathways. Valine and leucine are both derived from pyruvate. Their biosynthesis shares the same initial steps. On the other hand, isoleucine is derived from threonine. However, the isoleucine biosynthesis pathway is almost parallel to valine biosynthesis, except for its first step which involves a threonine deaminase. These two pathways share four common enzymes, each enzyme has dual substrate specificity. Many steps in the branched-chain amino acid biosynthesis pathways are commercially significant targets for herbicides. They include threonine deaminase, acetolactate synthase, and ketol-acid reductoisomerase. This pathway occurs in plastids.
